A KEGG organism pathway
Organism: Chromobacterium vaccinii (Prokaryotes > Bacteria > Betaproteobacteria > Chromobacterium)
Derived from the reference map by orthology, which does not show that the pathway is active here.
Only part of this genome's gene assignments is listed here.

Reactions:
  2,5-Dichloro-carboxymethylenebut-2-en-4-olide => 2,5-Dichloro-4-oxohex-2-enedioate. 2,5-Dichloro-carboxymethylenebut-2-en-4-olide + H2O <=> 2,5-Dichloro-4-oxohex-2-enedioate (R06835, EC 3.1.1.45). Catalysed by carboxymethylenebutenolidase: BKX93_06815.
  Chloroacetic acid => Glycolate. Chloroacetic acid + H2O <=> Glycolate + Hydrochloric acid (R05287, EC 3.8.1.2). Catalysed by 2-haloacid dehalogenase: BKX93_11220.
  cis-2-Chloro-4-carboxymethylenebut-2-en-1,4-olide => 2-Chloromaleylacetate. cis-2-Chloro-4-carboxymethylenebut-2-en-1,4-olide + H2O <=> 2-Chloromaleylacetate (R05511, EC 3.1.1.45). Catalysed by carboxymethylenebutenolidase: BKX93_06815.
  trans-4-Carboxymethylenebut-2-en-4-olide => 2-Maleylacetate. trans-4-Carboxymethylenebut-2-en-4-olide + H2O <=> 2-Maleylacetate (R06838, EC 3.1.1.45). Catalysed by carboxymethylenebutenolidase: BKX93_06815.
  cis-4-Carboxymethylenebut-2-en-4-olide => 2-Maleylacetate. cis-4-Carboxymethylenebut-2-en-4-olide + H2O <=> 2-Maleylacetate (R03893, EC 3.1.1.45). Catalysed by carboxymethylenebutenolidase: BKX93_06815.
  Protoanemonin => cis-Acetylacrylate. Protoanemonin + H2O <=> cis-Acetylacrylate (R05510, EC 3.1.1.45). Catalysed by carboxymethylenebutenolidase: BKX93_06815.
  2,3,5-Trichlorodienelactone => 2,3,5-Trichloromaleylacetate. 2,3,5-Trichlorodienelactone + H2O <=> 2,3,5-Trichloromaleylacetate (R09136, EC 3.1.1.45). Catalysed by carboxymethylenebutenolidase: BKX93_06815.

This pathway is Chlorocyclohexane and chlorobenzene degradation - Chromobacterium vaccinii.
KEGG pathway cvc00361
Class: Metabolism > Xenobiotics biodegradation and metabolism
